Prostaglandin biosynthesis in Xiphophorus couchianus

Class: Lipid metabolism. Proteins placed by automatic annotation (unreviewed entries).

Member: prostaglandin-E synthase (EC 5.3.99.3). Genes: ENSXCOG00000010461.1 (A0A3B5LP11)
  prostaglandin H2 = prostaglandin E2 [RHEA:12893]
  prostaglandin H2 = (12S)-hydroxy-(5Z,8E,10E)-heptadecatrienoate + malonaldehyde [RHEA:48644]
Member. Genes: ENSXCOG00000008767.1 (A0A3B5LHK4)
  (9Z,12Z)-octadecadienoate + AH2 + O2 = (9R)-hydroxy-(10E,12Z)-octadecadienoate + A + H2O [RHEA:75447]
  (9Z,12Z)-octadecadienoate + AH2 + O2 = (9S)-hydroxy-(10E,12Z)-octadecadienoate + A + H2O [RHEA:75459]
  (9Z,12Z)-octadecadienoate + AH2 + O2 = (13S)-hydroxy-(9Z,11E)-octadecadienoate + A + H2O [RHEA:75451]
  (9Z,12Z)-octadecadienoate + AH2 + O2 = (13R)-hydroxy-(9Z,11E)-octadecadienoate + A + H2O [RHEA:75455]
Member. Genes: ENSXCOG00000001581.1 (A0A3B5L2F9), ENSXCOG00000009743.1 (A0A3B5LLC1)
  (9Z,12Z)-octadecadienoate + AH2 + O2 = (13S)-hydroxy-(9Z,11E)-octadecadienoate + A + H2O [RHEA:75451]
  (9Z,12Z)-octadecadienoate + AH2 + O2 = (13R)-hydroxy-(9Z,11E)-octadecadienoate + A + H2O [RHEA:75455]
  (9Z,12Z)-octadecadienoate + AH2 + O2 = (9S)-hydroxy-(10E,12Z)-octadecadienoate + A + H2O [RHEA:75459]
  (9Z,12Z)-octadecadienoate + AH2 + O2 = (9R)-hydroxy-(10E,12Z)-octadecadienoate + A + H2O [RHEA:75447]
